Organism: Lotus japonicus
Source: MapMan bin assignment (MapMan store resource 543)

Genes assigned to this bin (3):
- lotjagi6g1v0346400
- lotjagi2g1v0332100
- lotjagi4g1v0042700

MapMan bin: Solute transport > carrier-mediated transport > MFS superfamily > organic anion transporter (OATP)
Identifier: 24.2.2.12
Parent bin: Solute transport > carrier-mediated transport > MFS superfamily
